Organism: Trochodendron aralioides
Source: MapMan bin assignment (PLAZA 5.0)

Genes assigned to this bin (20):
TAR636G1436, TAR626G1022, TAR628G0208, TAR636G1687, TAR628G0568, TAR374G1005, TAR624G1097, TAR628G0011, TAR574G0003, TAR628G0291, TAR626G1525, TAR383G1009, TAR622G0952, TAR365G0123, TAR629G3255, TAR381G0770, TAR383G0068, TAR365G0723, TAR371G1210, TAR374G1648

MapMan bin: Vesicle trafficking > endocytic trafficking > ESCRT-mediated sorting > ESCRT-regulatory factor (ISTL)
Identifier: 22.4.1.5
Parent bin: Vesicle trafficking > endocytic trafficking > ESCRT-mediated sorting
